Receptor: ATRN
Organism: Gallus gallus

Ligands in cell-cell communication lists:
- ASIP: listed by ConnectomeDB2025; inferred from the human pair; PMID 11137996